# Protein modification > phosphorylation > CMGC protein kinase superfamily > CDK protein kinase families > protein kinase (CDKC)

Organism: Cucumis sativus L.
Source: MapMan bin assignment (PLAZA 5.0)

Genes assigned to this bin (2):
- CsaV3_3G042560
- CsaV3_4G017320

Identifier: 18.4.3.1.3
Parent bin: Protein modification > phosphorylation > CMGC protein kinase superfamily > CDK protein kinase families
